Organism: Salvia bowleyana
Source: MapMan bin assignment (PLAZA 5.0)

Genes assigned to this bin (23):
SalBow1G0332, SalBow1G5337, SalBow1G5717, SalBow1G6393, SalBow2G0783, SalBow2G2111, SalBow3G2356, SalBow3G2407, SalBow3G2742, SalBow3G3287, SalBow4G1872, SalBow4G3144, SalBow5G0675, SalBow5G2876, SalBow5G3074, SalBow5G4826, SalBow6G2763, SalBow6G6164, SalBow7G2061, SalBow7G4063, SalBow7G4690, SalBow8G0735, SalBow8G4880

MapMan bin: RNA biosynthesis > transcriptional regulation > C2C2 transcription factor superfamily > transcription factor (DOF)
Identifier: 15.5.1.5
Parent bin: RNA biosynthesis > transcriptional regulation > C2C2 transcription factor superfamily
